Organism: Streptococcus merionis. Proteins placed by automatic annotation (unreviewed entries).

Sub-pathway: D-glyceraldehyde 3-phosphate and acetaldehyde from 2-deoxy-alpha-D-ribose 1-phosphate
Step 2 of 2: deoxyribose-phosphate aldolase (EC 4.1.2.4). Genes: deoC (SAMEA4412692_01157, A0A239ST08)
  2-deoxy-D-ribose 5-phosphate = D-glyceraldehyde 3-phosphate + acetaldehyde [RHEA:12821]

Pathway: 2-deoxy-D-ribose 1-phosphate degradation (carbohydrate degradation) in Streptococcus merionis.
